Reactions with no subsystem in unclassified Catabacter (metagenomic species pangenome msp_1400)
Subsystem of Gut microbiome atlas model msp_1400, a genome-scale metabolic model of unclassified Catabacter (metagenomic species pangenome msp_1400). It holds 214 reactions.

1. CoA:NAD+ oxidoreductase, EC 1.8.1.14
   NADH + H+ + CoA-disulfide -> NAD + 2 CoA  (cytosol)

2. Triphosphate phosphohydrolase, EC 3.6.1.25, 3.6.1.1
   Phosphate + PPi -> H2O + Triphosphate  (cytosol)

3. Adenosine 3',5'-bisphosphate 3'(2')-phosphohydrolase, EC 3.1.3.7
   H2O + Adenosine 3-5-bisphosphate -> Phosphate + AMP + H+  (cytosol)

4. S-Adenosyl-L-homocysteine aminohydrolase, EC 3.5.4.28
   NH3 + S-Inosyl-L-homocysteine -> H2O + S-Adenosyl-homocysteine + H+  (cytosol)

5. uroporphyrinogen methyltransferase, EC 2.1.1.107
   2 S-Adenosyl-L-methionine + UroporphyrinogenIII <-> 2 S-Adenosyl-homocysteine + 4 H+ + Sirohydrochlorin  (cytosol)

6. sirohydrochlorin ferrochelatase
   Fe2+ + Sirohydrochlorin <-> 2 H+ + Siroheme  (cytosol)

7. Biomass_Bacteria
   54.613 H2O + 59.98 ATP + 0.001787 NAD + 4.5e-05 NADH + 0.000335 NADPH + 0.000112 NADP + 0.000168 CoA + 0.01128 NH3 + 0.000223 FAD + 0.000223 Pyridoxal phosphate + 0.000223 S-Adenosyl-L-methionine + 0.000279 Acetyl-CoA + 0.2557 L-Glutamate + 0.000223 Heme + 0.003008 Mn2+ + 0.5953 Glycine + 0.003008 Zn2+ + 0.4991 L-Alanine + 0.2091 GTP + 0.3334 L-Lysine + 0.2342 L-Aspartate + 0.000223 GSH + 0.00376 Sulfate + 0.2874 L-Arginine + 0.1298 CTP + 0.2557 L-Glutamine + 0.2097 L-Serine + 0.000223 TPP + 0.003008 Cu2+ + 0.1493 L-Methionine + 0.1401 UTP + 0.004512 Ca2+ + 0.05523 L-Tryptophan + 0.18 L-Phenylalanine + 0.134 L-Tyrosine + 3.1e-05 Malonyl-CoA + 9.8e-05 Succinyl-CoA + 0.08899 L-Cysteine + 0.000223 Tetrahydrofolate + 0.004512 Cl- + 0.4378 L-Leucine + 0.02481 dATP + 0.03327 Putrescine + 0.0921 L-Histidine + 0.000223 5-10-Methylenetetrahydrofolate + 0.2148 L-Proline + 0.2342 L-Asparagine + 0.003008 Co2+ + 0.4119 L-Valine + 0.2465 L-Threonine + 0.000223 10-Formyltetrahydrofolate + 0.000223 Chorismate + 0.000223 Riboflavin + 0.02561 dGTP + 0.007519 Mg + 0.006744 Spermidine + 0.2823 L-Isoleucine + 0.000223 5-Methyltetrahydrofolate + 0.02561 dCTP + 0.02481 TTP + 0.000223 Siroheme + 5.5e-05 Bactoprenyl diphosphate + 0.006767 Fe2+ + 0.006767 fe3 + 0.001345 two linked disacharide tripeptide murein units (uncrosslinked, middle of chain) + 0.000605 two disacharide linked murein units, tripeptide crosslinked tetrapeptide (A2pm->D-ala) (middle of chain) + 0.005381 two linked disacharide tetrapeptide murein units (uncrosslinked, middle of chain) + 0.005448 two disacharide linked murein units, tetrapeptide corsslinked tetrapeptide (A2pm->D-ala) (middle of chain) + 0.000673 three disacharide linked murein units (tetrapeptide crosslinked tetrapeptide (A2pm->D-ala) & tetrapeptide corsslinked tetrapeptide (A2pm->D-ala)) (middle of chain) -> 59.81 ADP + 58.8062 Phosphate + 0.7498 PPi + 59.81 H+ + Biomass  (cytosol)

8. D-Glucose-6-phosphate ketol-isomerase, EC 5.3.1.9
   D-glucose-6-phosphate <-> D-fructose-6-phosphate  (cytosol)

9. Pyrophosphate:D-fructose-6-phosphate 1-phosphotransferase, EC 2.7.1.90
   PPi + D-fructose-6-phosphate -> Phosphate + H+ + D-fructose-1,6-bisphosphate  (cytosol)

10. CTP:D-fructose-6-phosphate 1-phosphotransferase, EC 2.7.1.11
   CTP + D-fructose-6-phosphate -> CDP + D-fructose-1,6-bisphosphate  (cytosol)

11. UTP:D-fructose-6-phosphate 1-phosphotransferase, EC 2.7.1.11
   UTP + D-fructose-6-phosphate -> UDP + D-fructose-1,6-bisphosphate  (cytosol)

12. ITP:D-fructose-6-phosphate 1-phosphotransferase, EC 2.7.1.11
   ITP + D-fructose-6-phosphate -> IDP + D-fructose-1,6-bisphosphate  (cytosol)

13. Glycerophosphodiester glycerophosphohydrolase, EC 3.1.4.46
   H2O + Glycerophosphodiester -> Alcohol + Glycerol-3-phosphate  (cytosol)

14. G3POA_BS, EC 2.3.1.15
   Glycerol-3-phosphate + 0.1 Palmitoyl-CoA + 0.03 strcoa + 0.03 Myristoyl-CoA + 0.07 fa11coa + 0.17 fa12coa + 0.01 fa1coa + 0.2 fa3coa + 0.34 fa4coa + 0.05 fa6coa <-> CoA + 0.01 1ag3p_BS  (cytosol)

15. glycerol-3-phosphate O-acyltransferase, EC 2.3.1.15
   Glycerol-3-phosphate + 0.1 Palmitoyl-CoA + 0.03 strcoa + 0.03 Myristoyl-CoA + 0.07 Iso-C17:0 CoA + 0.17 Anteiso-C17:0 CoA + 0.01 Iso-C14:0 CoA + 0.2 Iso-C15:0 CoA + 0.34 Anteiso-C15:0 CoA + 0.05 Iso-C16:0 CoA <-> CoA + 0.01 1ag3p_BS  (cytosol)

16. glycerol-3-phosphate acyltransferase (C12:0), EC 2.3.1.15
   Glycerol-3-phosphate + Dodecanoyl-ACP -> ACP + 1-dodecanoyl-sn-glycerol 3-phosphate  (cytosol)

17. glycerol-3-phosphate acyltransferase (C14:1), EC 2.3.1.15
   Glycerol-3-phosphate + Tetradecenoyl-ACP <-> ACP + 1-tetradec-7-enoyl-sn-glycerol 3-phosphate  (cytosol)

18. glycerol-3-phosphate acyltransferase (C18:1), EC 2.3.1.15
   Glycerol-3-phosphate + Octadecenoyl-ACP <-> ACP + 1-octadec-11-enoyl-sn-glycerol 3-phosphate  (cytosol)

19. glycerol-3-phosphate acyltransferase (C14:0), EC 2.3.1.15
   Glycerol-3-phosphate + Myristoyl-ACP -> ACP + 1-tetradecanoyl-sn-glycerol 3-phosphate  (cytosol)

20. glycerol-3-phosphate acyltransferase (C16:0), EC 2.3.1.15
   Glycerol-3-phosphate + Palmitoyl-ACP -> ACP + 1-hexadecanoyl-sn-glycerol 3-phosphate  (cytosol)

21. glycerol-3-phosphate acyltransferase (C16:1), EC 2.3.1.15
   Glycerol-3-phosphate + Hexadecenoyl-ACP -> ACP + 1-hexadec-9-enoyl-sn-glycerol 3-phosphate  (cytosol)

22. glycerol-3-phosphate acyltransferase (C18:0), EC 2.3.1.15
   Glycerol-3-phosphate + Octadecanoyl-ACP -> ACP + 1-octadecanoyl-sn-glycerol 3-phosphate  (cytosol)

23. palmitoyl-glycerol-3-phosphate O-acyltransferase, EC 2.3.1.15
   Glycerol-3-phosphate + Palmitoyl-CoA -> CoA + 1-hexadecanoyl-sn-glycerol 3-phosphate  (cytosol)

24. myristoyl-glycerol-3-phosphate O-acyltransferase, EC 2.3.1.15
   Glycerol-3-phosphate + Myristoyl-CoA -> CoA + 1-tetradecanoyl-sn-glycerol 3-phosphate  (cytosol)

25. isoheptadecanoyl-glycerol-3-phosphate O-acyltransferase, EC 2.3.1.15
   Glycerol-3-phosphate + fa11coa -> CoA + 1-isoheptadecanoyl-sn-glycerol 3-phosphate  (cytosol)

26. anteisoheptadecanoyl-glycerol-3-phosphate O-acyltransferase, EC 2.3.1.15
   Glycerol-3-phosphate + fa12coa -> CoA + 1-anteisoheptadecanoyl-sn-glycerol 3-phosphate  (cytosol)

27. isotetradecanoyl-glycerol-3-phosphate O-acyltransferase, EC 2.3.1.15
   Glycerol-3-phosphate + fa1coa -> CoA + 1-isotetradecanoyl-sn-glycerol 3-phosphate  (cytosol)

28. isopentadecanoyl-glycerol-3-phosphate O-acyltransferase, EC 2.3.1.15
   Glycerol-3-phosphate + fa3coa -> CoA + 1-isopentadecanoyl-sn-glycerol 3-phosphate  (cytosol)

29. anteisopentadecanoyl-glycerol-3-phosphate O-acyltransferase, EC 2.3.1.15
   Glycerol-3-phosphate + fa4coa -> CoA + 1-anteisopentadecanoyl-sn-glycerol 3-phosphate  (cytosol)

30. isohexadecanoyl-glycerol-3-phosphate O-acyltransferase, EC 2.3.1.15
   Glycerol-3-phosphate + fa6coa -> CoA + 1-isohexadecanoyl-sn-glycerol 3-phosphate  (cytosol)

31. Dethiobiotin:sulfur sulfurtransferase, EC 2.8.1.6
   2 S + Dethiobiotin -> BIOT + H2S  (cytosol)

32. sn-Glycero-3-phospho-1-inositol glycerophosphohydrolase, EC 3.1.4.44, 3.1.4.46
   H2O + sn-glycero-3-Phospho-1-inositol -> Glycerol-3-phosphate + L-Inositol  (cytosol)

33. Cystathionine L-homocysteine-lyase (deaminating), EC 4.4.1.8
   H2O + Cystathionine <-> NH3 + Pyruvate + Homocysteine  (cytosol)

34. rxn05938, EC 1.2.7.1
   CoA + Pyruvate + Oxidizedferredoxin -> CO2 + Acetyl-CoA + H+ + Reducedferredoxin  (cytosol)

35. Acetyl-CoA:citrate CoA-transferase, EC 2.8.3.10
   Acetyl-CoA + Citrate <-> Acetate + (3S)-Citryl-CoA  (cytosol)

36. Acyl-CoA:acetate CoA-transferase, EC 2.8.3.8
   Acetate + Acyl-CoA <-> Acetyl-CoA + Alkanate  (cytosol)

37. Acetyl-CoA:kanamycin-B N6'-acetyltransferase, EC 2.3.1.82
   Acetyl-CoA + Bekanamycin -> CoA + H+ + N6'-Acetylkanamycin-B  (cytosol)

38. Acetyl-CoA:hexanoate-CoA transferase, EC 2.8.3.8
   Acetyl-CoA + Hexanoate <-> Acetate + Hexanoyl-CoA  (cytosol)

39. Spermidine acetyltransferase (N8), EC 2.3.1.57
   Acetyl-CoA + Spermidine -> CoA + H+ + N8-Acetylspermidine  (cytosol)

40. Spermidine acetyltransferase (spermine), EC 2.3.1.57
   2 Acetyl-CoA + Spermine -> 2 CoA + 2 H+ + N1,N12-Diacetylspermine  (cytosol)

41. Enoyl-CoA hydratase/aldolase
   H2O + 4-Coumaroyl-CoA <-> Acetyl-CoA + p-Hydroxybenzaldehyde  (cytosol)

42. 4-hydroxybenzoyl-CoA formation
   H2O + NAD + CoA + 4-Coumaroyl-CoA <-> NADH + Acetyl-CoA + H+ + 4-hydroxybenoyl-CoA  (cytosol)

43. 4-hydroxybenzoate formation
   H2O + 4-hydroxybenoyl-CoA <-> CoA + H+ + 4-Hydroxybenzoate  (cytosol)

44. 4-hydroxy-benzyl-alcohol dehydrogenase
   NAD + 4-Hydroxy-benzylalcohol <-> NADH + H+ + p-Hydroxybenzaldehyde  (cytosol)

45. Ferredoxin:NADP+ oxidoreductase, EC 1.18.1.2
   NADP + H+ + Reducedferredoxin <-> NADPH + Oxidizedferredoxin  (cytosol)

46. Reduced ferredoxin:H+ oxidoreductase, EC 1.12.7.2
   2 Oxidizedferredoxin + H2 -> 2 H+ + 2 Reducedferredoxin  (cytosol)

47. 2-oxobutanoate:ferredoxin 2-oxidoreductase (CoA-propionylating), EC 1.2.7.1, 1.2.7.2
   CoA + 2-Oxobutyrate + Oxidizedferredoxin <-> CO2 + H+ + Propionyl-CoA + Reducedferredoxin  (cytosol)

48. 3-(indol-3-yl)pyruvate:ferredoxin oxidoreductase, EC 1.2.7.8
   CO2 + H+ + S-2-(Indol-3-yl)acetyl-CoA + Reducedferredoxin -> CoA + Indolepyruvate + Oxidizedferredoxin  (cytosol)

49. PDH2, EC 1.2.7.1
   CoA + Pyruvate + FMN + H+ -> CO2 + Acetyl-CoA + FMNH2  (cytosol)

50. TMDSf, EC 2.1.1.45
   5-10-Methylenetetrahydrofolate + dUMP + FMNH2 <-> FMN + Tetrahydrofolate + dTMP  (cytosol)

51. Hypothetical enzyme
   H2O + Pyruvate + Glyceraldehyde3-phosphate -> Phosphate + CO2 + 1-Deoxy-D-xylulose  (cytosol)

52. thiazole synthesis from xylulose
   L-Tyrosine + L-Cysteine + 1-Deoxy-D-xylulose -> H2O + CO2 + NH3 + Pyruvate + 2 H+ + 4-Methyl-5--2-hydroxyethyl-thiazole + 4-Hydroxy-benzylalcohol  (cytosol)

53. rxn90005, EC 2.7.1.40
   Pyruvate + TTP <-> Phosphoenolpyruvate + dTDP  (cytosol)

54. UTP:pyruvate O2-phosphotransferase, EC 2.7.1.40
   UDP + Phosphoenolpyruvate -> Pyruvate + UTP  (cytosol)

55. UTP:Sedoheptulose 7-phosphate 1-phosphotransferase, EC 2.7.1.11
   UTP + Sedoheptulose7-phosphate -> UDP + Sedoheptulose 1,7-bisphosphate  (cytosol)

56. S-(5-deoxy-D-ribos-5-yl)-L-homocysteine homocysteine-lyase, EC 4.4.1.21
   H2O + S-Ribosylhomocysteine -> D-Ribose + Homocysteine  (cytosol)

57. citrate hydro-lyase, EC 4.2.1.3
   Citrate <-> Isocitrate  (cytosol)

58. Lactose 6-phosphate galactohydrolase, EC 3.2.1.23
   H2O + Lactose-6-phosphate -> Phosphate + H+ + LACT  (cytosol)

59. Lactose galactohydrolase, EC 3.2.1.108, 3.2.1.23
   H2O + LACT -> D-Glucose + Galactose  (cytosol)

60. Amylomaltase (maltohexaose), EC 2.4.1.25
   Maltose + Maltohexaose <-> D-Glucose + Maltoheptaose  (cytosol)

61. Glucokinase, EC 2.7.1.2
   ATP + D-Glucose -> ADP + beta-D-Glucose 6-phosphate  (cytosol)

62. Dihydrolipoamide:NAD+ oxidoreductase, EC 1.8.1.4
   NAD + Dihydrolipoamide <-> NADH + H+ + Lipoamide  (cytosol)

63. D-threo-Aldose:NAD+ 1-oxidoreductase, EC 1.1.1.122
   NAD + L-Arabinose <-> NADH + H+ + L-Arabinono-1,5-lactone  (cytosol)

64. CTP:Sedoheptulose 7-phosphate 1-phosphotransferase, EC 2.7.1.11
   CTP + Sedoheptulose7-phosphate -> CDP + Sedoheptulose 1,7-bisphosphate  (cytosol)

65. ITP:Sedoheptulose 7-phosphate 1-phosphotransferase, EC 2.7.1.11
   ITP + Sedoheptulose7-phosphate -> IDP + Sedoheptulose 1,7-bisphosphate  (cytosol)

66. D-O-Phosphoserine phosphohydrolase, EC 3.1.3.3
   H2O + D-O-Phosphoserine -> Phosphate + H+ + D-Serine  (cytosol)

67. 3'-Ribonucleotide phosphohydrolase, EC 3.1.3.6
   H2O + 3'-Ribonucleotide -> Phosphate + H+ + Ribonucleoside  (cytosol)

68. 4-Hydroxy-L-glutamate:2-oxoglutarate aminotransferase, EC 2.6.1.23, 2.6.1.1
   2-Oxoglutarate + 4-Hydroxy-L-glutamate <-> L-Glutamate + 4-Hydroxy-2-oxoglutarate  (cytosol)

69. 1-Palmitoylglycerol-3-phosphate:NADP+ oxidoreductase, EC 1.1.1.101
   NADPH + H+ + Palmitoylglycerone phosphate -> NADP + 1-Palmitoylglycerol 3-phosphate  (cytosol)

70. Nucleoside-2',3'-cyclic-phosphate 3'-nucleotidohydrolase, EC 3.1.4.16
   H2O + 2',3'-Cyclic nucleotide -> Nucleoside 3'-phosphate  (cytosol)

71. Galactosylglycerol galactohydrolase, EC 3.2.1.23
   H2O + Galactosylglycerol -> Glycerol + Galactose  (cytosol)

72. N-Acetylmuramoyl-Ala amidohydrolase, EC 3.5.1.28
   H2O + N-Acetylmuramoyl-Ala <-> L-Alanine + N-Acetyl-D-muramoate  (cytosol)

73. N-Acetylmuramoyl-Ala amidohydrolase, EC 3.5.1.28
   H2O + N-Acetylmuramoyl-Ala <-> L-Alanine + N-Acetylmuramate  (cytosol)

74. (S)-4-Amino-5-oxopentanoate:NADP+ 5-oxidoreductase, EC 1.2.1.41
   NADP + Phosphate + L-Glutamate1-semialdehyde <-> NADPH + L-Glutamyl 1-phosphate  (cytosol)

75. ATP:L-methione S-adenosyltransferase, EC 2.5.1.6
   H2O + ATP + Selenomethionine <-> Phosphate + PPi + Se-Adenosylselenomethionine  (cytosol)

76. rxn03282, EC 1.1.1.1
   NAD + 5beta-Cholestane-3alpha,7alpha,26-triol <-> NADH + H+ + 3alpha,7alpha-Dihydroxy-5beta-cholestan-26-al  (cytosol)

77. 3alpha,7alpha-Dihydroxy-5beta-cholestan-26-al:NAD+ oxidoreductase, EC 1.2.1.3
   H2O + NAD + 3alpha,7alpha-Dihydroxy-5beta-cholestan-26-al -> NADH + 2 H+ + 3alpha,7alpha-Dihydroxy-5beta-cholestanate  (cytosol)

78. Selenocystathionine Lysteine-lyase (deaminating), EC 4.4.1.1
   H2O + Selenocystathionine <-> NH3 + 2-Oxobutyrate + Selenocysteine  (cytosol)

79. Bilirubin beta-diglucuronide glucuronosohydrolase, EC 3.2.1.31
   2 H2O + 4 H+ + Bilirubin-bisglucuronoside -> 2 Glucuronate + D-Urobilinogen  (cytosol)

80. Bilirubin beta-diglucuronide glucuronosohydrolase, EC 1.-.-.-, 3.2.1.31
   2 H2O + 6 H+ + Bilirubin-bisglucuronoside + Donor <-> 2 Glucuronate + D-Urobilinogen + Oxidized donor  (cytosol)

81. UDP-N-acetylglucosamine-N-acetylmuramyl-(pentapeptide)pyrophosphoryl-undecaprenol N-acetylglucosamine transferase, EC 2.4.1.227
   UDP-N-acetylglucosamine + N-acetylmuramoyl-L-alanyl-D-glutamyl-L-lysyl-D-alanyl-D-alanine-diphosphoundecaprenol <-> UDP + Undecaprenyl-diphospho-N-acetylmuramoyl-(N-acetylglucosamine)-L-alanyl-D-glutamyl-L-lysyl-D-alanyl-D-alanine  (cytosol)

82. Undecaprenyl-diphospho-N-acetylmuramoyl-(N-acetylglucosamine)-, EC 6.3.1.2
   ATP + NH3 + Undecaprenyl-diphospho-N-acetylmuramoyl-(N-acetylglucosamine)-L-alanyl-D-glutamyl-L-lysyl-D-alanyl-D-alanine -> ADP + Phosphate + H+ + Undecaprenyl-diphospho-N-acetylmuramoyl-(N-acetylglucosamine)-L-alanyl-D-glutaminyl-L-lysyl-D-alanyl-D-alanine  (cytosol)

83. Undecaprenyl-diphospho-N-acetylmuramoyl-(N-acetylglucosamine)-, EC 6.3.1.2
   ATP + NH3 + Undecaprenyl-diphospho-N-acetylmuramoyl--N-acetylglucosamine-L-ala-D-glu-meso-2-6-diaminopimeloyl-D-ala-D-ala -> ADP + Phosphate + H+ + Undecaprenyl-diphospho-N-acetylmuramoyl-(N-acetylglucosamine)-L-alanyl-D-glutaminyl-meso-2,6-diaminopimeloyl-D-alanyl-D-alanine  (cytosol)

84. Gal-beta1->3GalNAc-beta1->4Gal-beta1->4Glc-beta1->1'Cer, EC 3.2.1.23
   H2O + GA1 -> Galactose + GA2  (cytosol)

85. rxn03548, EC 1.1.1.1
   trans-3-Chloro-2-propene-1-ol -> 2 H+ + 3-Chloroallyl aldehyde  (cytosol)

86. rxn03549, EC 1.1.1.1
   cis-3-Chloro-2-propene-1-ol -> 2 H+ + 3-Chloroallyl aldehyde  (cytosol)

87. (R)-2-Hydroxyacid:NADP+ oxidoreductase, EC 1.1.1.272
   NADP + (S)-3-Sulfolactate <-> NADPH + H+ + 3-Sulfopyruvate  (cytosol)

88. S-adenosyl-L-methionine:(E)-prop-1-ene-1,2,3-tricarboxylate, EC 2.1.1.144
   S-Adenosyl-L-methionine + trans-Aconitate -> S-Adenosyl-homocysteine + (E)-3-(Methoxycarbonyl)pent-2-enedioate  (cytosol)

89. D-xylulose-5-phosphate:thiamin diphosphate, EC 2.2.1.1, 2.2.1.3
   TPP + D-Xylulose5-phosphate <-> Glyceraldehyde3-phosphate + 2-(1,2-Dihydroxyethyl)-TPP  (cytosol)

90. D-Sedoheptulose-7-phosphate:thiamin diphosphate, EC 2.2.1.1
   TPP + Sedoheptulose7-phosphate <-> ribose-5-phosphate + 2-(1,2-Dihydroxyethyl)-TPP  (cytosol)

91. CoA:NADP+ oxidoreductase, EC 1.8.1.14
   NADPH + H+ + CoA-disulfide -> NADP + 2 CoA  (cytosol)

92. di-trans,poly-cis-decaprenyl-diphosphate:isopentenyl-diphosphate, EC 2.5.1.31
   Isopentenyldiphosphate + all trans Decaprenyl diphosphate -> PPi + Bactoprenyl diphosphate  (cytosol)

93. murein polymerizing transglycosylase 2 (three linked units)
   Undecaprenyl-diphospho-N-acetylmuramoyl--N-acetylglucosamine-L-ala-D-glu-meso-2-6-diaminopimeloyl-D-ala-D-ala + two linked disacharide pentapeptide murein units (uncrosslinked, middle of chain) <-> Bactoprenyl diphosphate + three linked disacharide pentapeptide murein units (uncrosslinked, middle of chain)  (cytosol)

94. murein crosslinking transpeptidase 1A:(A2pm->D-ala) (periplasm)
   three linked disacharide pentapeptide murein units (uncrosslinked, middle of chain) <-> 2 D-Alanine + three disacharide linked murein units (pentapeptide crosslinked tetrapeptide (A2pm->D-ala) tetrapeptide corsslinked tetrapeptide (A2pm->D-ala)) (middle of chain)  (cytosol)

95. murein D,D-carboxypeptidase (murein5px4p) (periplasm), EC 3.4.16.4
   H2O + two disacharide linked murein units, pentapeptide crosslinked tetrapeptide (A2pm->D-ala) (middle of chain) <-> D-Alanine + two disacharide linked murein units, tetrapeptide corsslinked tetrapeptide (A2pm->D-ala) (middle of chain)  (cytosol)

96. murein D,D-carboxypeptidase (murein5px4px4p) (periplasm), EC 3.4.16.4
   H2O + three disacharide linked murein units (pentapeptide crosslinked tetrapeptide (A2pm->D-ala) tetrapeptide corsslinked tetrapeptide (A2pm->D-ala)) (middle of chain) <-> D-Alanine + three disacharide linked murein units (tetrapeptide crosslinked tetrapeptide (A2pm->D-ala) & tetrapeptide corsslinked tetrapeptide (A2pm->D-ala)) (middle of chain)  (cytosol)

97. murein D,D-carboxypeptidase (murein5p5p) (periplasm), EC 3.4.16.4
   H2O + two linked disacharide pentapeptide murein units (uncrosslinked, middle of chain) <-> D-Alanine + two linked disacharide pentapeptide and tetrapeptide murein units (uncrosslinked, middle of chain)  (cytosol)

98. murein D,D-carboxypeptidase (murein5p4p) (periplasm), EC 3.4.16.4
   H2O + two linked disacharide pentapeptide and tetrapeptide murein units (uncrosslinked, middle of chain) <-> D-Alanine + two linked disacharide tetrapeptide murein units (uncrosslinked, middle of chain)  (cytosol)

99. murein D,D-carboxypeptidase (murein5p3p) (periplasm), EC 3.4.16.4
   H2O + two linked disacharide pentapeptide and tripeptide murein units (uncrosslinked, middle of chain) <-> D-Alanine + two linked disacharide tetrapeptide and tripeptide murein units (uncrosslinked, middle of chain)  (cytosol)

100. murein L,D-carboxypeptidase (murein4p3p) (periplasm), EC 3.4.17.13
   H2O + two linked disacharide tetrapeptide and tripeptide murein units (uncrosslinked, middle of chain) <-> D-Alanine + two linked disacharide tripeptide murein units (uncrosslinked, middle of chain)  (cytosol)

101. murein D,D-endopeptidase (murein5px4p) (periplasm)
   H2O + two disacharide linked murein units, pentapeptide crosslinked tetrapeptide (A2pm->D-ala) (middle of chain) <-> two linked disacharide pentapeptide and tetrapeptide murein units (uncrosslinked, middle of chain)  (cytosol)

102. 5'-ribonucleotide phosphohydrolase, EC 3.1.3.5
   H2O + 5'-Ribonucleotide -> Phosphate + H+ + Ribonucleoside  (cytosol)

103. FACOAL140(ISO), EC 6.2.1.3
   ATP + CoA + H+ + fa1 -> PPi + AMP + fa1coa  (cytosol)

104. FACOAL150(anteiso), EC 6.2.1.3
   ATP + CoA + H+ + fa4 -> PPi + AMP + fa4coa  (cytosol)

105. FACOAL150(ISO), EC 6.2.1.3
   ATP + CoA + H+ + fa3 -> PPi + AMP + fa3coa  (cytosol)

106. FACOAL160(ISO), EC 6.2.1.3
   ATP + CoA + H+ + fa6 -> PPi + AMP + fa6coa  (cytosol)

107. FACOAL170(anteiso), EC 6.2.1.3
   ATP + CoA + H+ + fa12 -> PPi + AMP + fa12coa  (cytosol)

108. FACOAL170(ISO), EC 6.2.1.3
   ATP + CoA + H+ + fa11 -> PPi + AMP + fa11coa  (cytosol)

109. cysteine synthase (Thiosulfate), EC 4.2.99.8, 2.5.1.47, 2.5.1.49
   H2S2O3 + O-Acetyl-L-serine + trdrd -> Acetate + Sulfite + L-Cysteine + trdox  (cytosol)

110. phosphopantothenate-cysteine ligase, EC 6.3.2.5
   CTP + L-Cysteine + 4-phosphopantothenate -> Phosphate + H+ + CDP + (R)-4'-Phosphopantothenoyl-L-cysteine  (cytosol)

111. Chloride:hydrogen-peroxide oxidoreductase, EC 1.11.1.10
   H2O2 + 2 Cl- + 2 RH <-> 2 H2O + 2 RCl  (cytosol)

112. chloride:hydrogen-peroxide oxidoreductase, EC 1.11.1.10
   H2O2 + Cl- + RH <-> 2 H2O + RCl  (cytosol)

113. Secondary_alcohol:NAD+ oxidoreductase, EC 1.1.1.1
   NADH + H+ + Ketone -> NAD + Secondary alcohol  (cytosol)

114. Dethiobiotin:sulfur sulfurtransferase, EC 2.8.1.6
   2 S-Adenosyl-L-methionine + S + Dethiobiotin -> 2 L-Methionine + BIOT + 2 5'-Deoxyadenosine  (cytosol)

115. L-Histidinal:NAD+ oxidoreductase, EC 1.1.1.23
   2 NADH + H+ + L-Histidine -> H2O + 2 NAD + L-Histidinal  (cytosol)

116. NADH:ubiquinone oxidoreductase, EC 1.6.5.3
   NADH + H+ + Q -> NAD + QH2  (cytosol)

117. N -Carbamoyl-D-amino acid amidohydrolase, EC 3.5.1.77
   H2O + H+ + N-Carbamoyl-D-amino acid <-> CO2 + NH3 + D-Amino acid  (cytosol)

118. rxn06285, EC 2.1.1.72
   S-Adenosyl-L-methionine + DNA adenine -> S-Adenosyl-homocysteine + H+ + DNA 6-methylaminopurine  (cytosol)

119. (3R)-3-Hydroxyacyl-CoA hydro-lyase, EC 4.2.1.17
   (R)-3-Hydroxyacyl-CoA <-> H2O + cis-2,3-Dehydroacyl-CoA  (cytosol)

120. 2'-Deoxyribonucleoside diphosphate:oxidized-thioredoxin, EC 1.17.4.1
   trdrd + Ribonucleoside diphosphate -> H2O + 2'-Deoxyribonucleoside diphosphate + trdox  (cytosol)

121. D-Galactosyl-N-acetyl-D-galactosaminyl-(N-acetylneuraminyl)-D-, EC 3.2.1.23
   H2O + GM1 -> Galactose + GM2  (cytosol)

122. rxn06889, EC 1.1.1.1
   cis-3-Chloro-2-propene-1-ol -> 2 H+ + cis-3-Chloroallyl aldehyde  (cytosol)

123. rubredoxin:superoxide oxidoreductase, EC 1.15.1.2
   2 H+ + O2- + Reduced rubredoxin <-> H2O2 + Oxidized rubredoxin  (cytosol)

124. rxn07056, EC 3.5.1.1, 3.5.1.2, 3.5.1.3, 3.5.1.4, 3.5.1.5, 3.5.1.6, 3.5.1.12, 3.5.1.19, 3.5.1.20, 3.5.1.29, 3.5.1.30, 3.5.1.35, 3.5.1.38, 3.5.1.42, 3.5.1.43, 3.5.1.44
   H2O + Amide -> NH3 + Carboxylic acid  (cytosol)

125. NADH:quinone oxidoreductase, EC 1.6.5.2
   NADH + H+ + Chinone -> NAD + Quinol  (cytosol)

126. 3-oxoacyl-[acyl-carrier-protein] reductase (n-C12:1), EC 1.1.1.100
   NADPH + H+ + 3-oxo-cis-dodec-5-enoyl-[acyl-carrier protein] -> NADP + (R)-3-hydroxy-cis-dodec-5-enoyl-[acyl-carrier protein]  (cytosol)

127. 3-oxoacyl-[acyl-carrier-protein] reductase (n-C14:1), EC 1.1.1.100
   NADPH + H+ + 3-oxo-cis-myristol-7-eoyl-[acyl-carrier protein] -> NADP + (R)-3-hydroxy-cis-myristol-7-eoyl-[acyl-carrier protein]  (cytosol)

128. 3-oxoacyl-[acyl-carrier-protein] reductase (n-C16:1), EC 1.1.1.100
   NADPH + H+ + 3-oxo-cis-palm-9-eoyl-[acyl-carrier protein] -> NADP + (R)-3-hydroxy-cis-palm-9-eoyl-[acyl-carrier protein]  (cytosol)

129. 3-oxoacyl-[acyl-carrier-protein] reductase (n-C18:0), EC 1.1.1.100
   NADPH + H+ + 3-Oxooctadecanoyl-[acyl-carrier protein] -> NADP + R-3-Hydroxyoctadecanoyl-acyl-carrierprotein-  (cytosol)

130. 3-oxoacyl-[acyl-carrier-protein] reductase (n-C18:1), EC 1.1.1.100
   NADPH + H+ + 3-oxo-cis-vacc-11-enoyl-[acyl-carrier protein] -> NADP + (R)-3-hydroxy-cis-vacc-11-enoyl-[acyl-carrier protein]  (cytosol)

131. 3-oxoacyl-[acyl-carrier-protein] reductase (n-C4:0), EC 1.1.1.100
   NADPH + H+ + Acetoacetyl-ACP -> NADP + (R)-3-Hydroxyacyl-[acyl-carrier protein]  (cytosol)

132. 4-amino-2-methyl-5-phosphomethylpyrimidine synthetase
   H2O + NAD + AIR -> NADH + 2 Formate + 4 H+ + 4-Amino-5-phosphomethyl-2-methylpyrimidine  (cytosol)

133. aminopeptidase (pro-gly), EC 3.4.11.2
   H2O + L-Prolinylglycine <-> Glycine + L-Proline  (cytosol)

134. arsenate reductase, EC 1.20.4.1
   2 GSH + 2 H+ + Arsenate <-> H2O + Oxidized glutathione + Arsenite  (cytosol)

135. Biotin synthase, EC 2.8.1.6
   S-Adenosyl-L-methionine + S + Dethiobiotin -> L-Methionine + H+ + BIOT + 5'-Deoxyadenosine  (cytosol)

136. diacylglycerol kinase (n-C12:0), EC 2.7.1.107
   ATP + 1,2-Diacyl-sn-glycerol didodecanoyl -> ADP + 1,2-didodecanoyl-sn-glycerol 3-phosphate  (cytosol)

137. diacylglycerol kinase (n-C14:0), EC 2.7.1.107
   ATP + 1,2-Diacyl-sn-glycerol ditetradecanoyl -> ADP + 1,2-ditetradecanoyl-sn-glycerol 3-phosphate  (cytosol)

138. diacylglycerol kinase (n-C14:1), EC 2.7.1.107
   ATP + 1,2-Diacyl-sn-glycerol ditetradec-7-enoyl -> ADP + 1,2-ditetradec-7-enoyl-sn-glycerol 3-phosphate  (cytosol)

139. diacylglycerol kinase (n-C16:0), EC 2.7.1.107
   ATP + 1,2-Diacyl-sn-glycerol dihexadecanoyl -> ADP + 1,2-dihexadecanoyl-sn-glycerol 3-phosphate  (cytosol)

140. diacylglycerol kinase (n-C16:1), EC 2.7.1.107
   ATP + 1,2-Diacyl-sn-glycerol dihexadec-9-enoyl -> ADP + 1,2-dihexadec-9-enoyl-sn-glycerol 3-phosphate  (cytosol)

141. diacylglycerol kinase (n-C18:0), EC 2.7.1.107
   ATP + 1,2-Diacyl-sn-glycerol dioctadecanoyl -> ADP + 1,2-dioctadecanoyl-sn-glycerol 3-phosphate  (cytosol)

142. diacylglycerol kinase (n-C18:1), EC 2.7.1.107
   ATP + 1,2-Diacyl-sn-glycerol dioctadec-11-enoyl -> ADP + 1,2-dioctadec-11-enoyl-sn-glycerol 3-phosphate  (cytosol)

143. 3-hydroxyacyl-CoA dehydratase (3-hydroxyoctadecanoyl-CoA), EC 4.2.1.17
   H2O + (2E)-Octadecenoyl-CoA -> (S)-3-Hydroxyoctadecanoyl-CoA  (cytosol)

144. fatty-acid-CoA ligase (decanoate transport via vectoral Co-A coupling), EC 6.2.1.3
   ATP + CoA + H+ + Decanoate -> PPi + AMP + Decanoyl-CoA  (cytosol)

145. fatty-acid-CoA ligase (dodecanoate transport via vectoral Co-A coupling), EC 6.2.1.3
   ATP + CoA + H+ + ddca -> PPi + AMP + Lauroyl-CoA  (cytosol)

146. fatty-acid-CoA ligase (tetradecenoate transport via vectoral Co-A coupling), EC 6.2.1.3
   ATP + CoA + H+ + tetradecenoate -> PPi + AMP + Tetradecenoyl-CoA  (cytosol)

147. fatty-acid-CoA ligase (hexadecenoate transport via vectoral Co-A coupling), EC 6.2.1.3
   ATP + CoA + H+ + hexadecenoate -> PPi + AMP + Hexadecenoyl-CoA  (cytosol)

148. fatty-acid-CoA ligase (octadecanoate transport via vectoral Co-A coupling), EC 6.2.1.3
   ATP + CoA + H+ + ocdca -> PPi + AMP + strcoa  (cytosol)

149. fatty-acid-CoA ligase (octadecenoate transport via vectoral Co-A coupling), EC 6.2.1.3
   ATP + CoA + H+ + octadecenoate -> PPi + AMP + Octadecenoyl-CoA  (cytosol)

150. fatty-acid-CoA ligase (hexanoate transport via vectoral Co-A coupling), EC 6.2.1.3
   ATP + CoA + H+ + Hexanoate -> PPi + AMP + Hexanoyl-CoA  (cytosol)

151. fatty-acid-CoA ligase (octanoate transport via vectoral Co-A coupling), EC 6.2.1.3
   ATP + CoA + H+ + octanoate -> PPi + AMP + Octanoyl-CoA  (cytosol)

152. Glycerophosphodiester phosphodiesterase (Glycerophosphoserine), EC 3.1.4.46
   H2O + Glycerophosphoserine -> L-Serine + Glycerol-3-phosphate  (cytosol)

153. Glycerophosphodiester phosphodiesterase (Glycerophosphoglycerol), EC 3.1.4.46
   H2O + Glycerophosphoglycerol -> Glycerol-3-phosphate + Glycerol  (cytosol)

154. Lysyl-tRNA synthetase, EC 6.1.1.6
   ATP + L-Lysine + H+ + tRNA(Lys) -> PPi + AMP + L-Lysine-tRNA (Lys)  (cytosol)

155. murein L,D-carboxypeptidase (murein5px4p) (periplasm), EC 3.4.17.13
   H2O + two disacharide linked murein units, pentapeptide crosslinked tetrapeptide (A2pm->D-ala) (middle of chain) <-> Ala-Ala + two disacharide linked murein units, tripeptide crosslinked tetrapeptide (A2pm->D-ala) (middle of chain)  (cytosol)

156. murein L,D-carboxypeptidase (murein5p5p) (periplasm), EC 3.4.17.13
   H2O + two linked disacharide pentapeptide murein units (uncrosslinked, middle of chain) <-> Ala-Ala + two linked disacharide pentapeptide and tripeptide murein units (uncrosslinked, middle of chain)  (cytosol)

157. 5'-nucleotidase (dIMP), EC 3.1.3.5
   H2O + dIMP -> Phosphate + H+ + Deoxyinosine  (cytosol)

158. 1,4-alpha-glucan branching enzyme, EC 2.4.1.18
   Amylose <-> Glycogen  (cytosol)

159. cpd00155 phosphorylase, EC 2.4.1.1
   Phosphate + H+ + Glycogen <-> Glucose-1-phosphate + glycogen(n-1)  (cytosol)

160. glycogen synthase (ADPGlc), EC 2.4.1.21
   ADPglucose + glycogen(n-1) <-> ADP + Glycogen  (cytosol)

161. 1,4-alpha-glucan branching enzyme (glycogen -> bglycogen), EC 2.4.1.18
   Glycogen <-> branching glycogen  (cytosol)

162. glycogen synthase (UDPGlc), EC 2.4.1.11
   UDP-glucose + glycogen(n-1) <-> UDP + Glycogen  (cytosol)

163. glutamate-5-semialdehyde dehydrogenase, EC 1.2.1.41
   NADH + L-Glutamyl 5-phosphate <-> NAD + Phosphate + L-Glutamate5-semialdehyde  (cytosol)

164. fatty-acid--CoA ligase (n-C26:0), peroxisomal, EC 6.2.1.3
   ATP + CoA + H+ + hexacosanoate -> PPi + AMP + Hexacosanoyl-CoA  (cytosol)

165. fatty-acid--CoA ligase (n-C24:0), peroxisomal, EC 6.2.1.3
   ATP + CoA + H+ + tetracosanoate -> PPi + AMP + Lignoceroyl-CoA  (cytosol)

166. fatty-acid--CoA ligase (octadecynoate), EC 6.2.1.3
   ATP + CoA + H+ + octadecynoate -> PPi + AMP + Octadecynoyl-CoA  (cytosol)

167. 3-hydroxyacyl-CoA dehydratase (3-hydroxyhexacosyl-CoA), peroxisomal, EC 4.2.1.17
   H2O + trans-Hexacos-2-enoyl-CoA <-> (S)-3-Hydroxyhexacosyl-CoA  (cytosol)

168. biotin synthase, EC 2.8.1.6
   S + Dethiobiotin -> 2 H+ + BIOT  (cytosol)

169. alpha-amylase, EC 3.2.1.1
   Starch <-> Dextrin  (cytosol)

170. fatty-acid--CoA ligase (Iso-C16:1), EC 6.2.1.3
   ATP + CoA + Fatty acid (Iso-C16:1) -> PPi + AMP + Iso-C16:1 CoA  (cytosol)

171. fatty-acid--CoA ligase (anteiso-C17:1), EC 6.2.1.3
   ATP + CoA + Fatty acid (Anteiso-C17:1) -> PPi + AMP + Anteiso-C17:1 CoA  (cytosol)

172. fatty-acid--CoA ligase (Iso-C17:1), EC 6.2.1.3
   ATP + CoA + Fatty acid (Iso-C17:1) -> PPi + AMP + Iso-C17:1 CoA  (cytosol)

173. dCMP deaminase (CMP), EC 3.5.4.12
   H2O + CMP + H+ -> NH3 + UMP  (cytosol)

174. NAD kinase (dTTP), EC 2.7.1.23
   NAD + TTP -> NADP + dTDP  (cytosol)

175. isoheptadecanoyl-Diacylglycerol kinase, EC 2.7.1.107
   ATP + 1,2-Diisoheptadecanoyl-sn-glycerol -> ADP + 1,2-diisoheptadecanoyl-sn-glycerol 3-phosphate  (cytosol)

176. anteisoheptadecanoyl-Diacylglycerol kinase, EC 2.7.1.107
   ATP + 1,2-Dianteisoheptadecanoyl-sn-glycerol -> ADP + 1,2-dianteisoheptadecanoyl-sn-glycerol 3-phosphate  (cytosol)

177. isotetradecanoyl-Diacylglycerol kinase, EC 2.7.1.107
   ATP + 1,2-Diisotetradecanoyl-sn-glycerol -> ADP + 1,2-diisotetradecanoyl-sn-glycerol 3-phosphate  (cytosol)

178. isopentadecanoyl-Diacylglycerol kinase, EC 2.7.1.107
   ATP + 1,2-Diisopentadecanoyl-sn-glycerol -> ADP + 1,2-diisopentadecanoyl-sn-glycerol 3-phosphate  (cytosol)

179. anteisopentadecanoyl-Diacylglycerol kinase, EC 2.7.1.107
   ATP + 1,2-Dianteisopentadecanoyl-sn-glycerol -> ADP + 1,2-dianteisopentadecanoyl-sn-glycerol 3-phosphate  (cytosol)

180. isohexadecanoyl-Diacylglycerol kinase, EC 2.7.1.107
   ATP + 1,2-Diisohexadecanoyl-sn-glycerol -> ADP + 1,2-diisohexadecanoyl-sn-glycerol 3-phosphate  (cytosol)

181. fatty-acid--CoA ligase (Iso-C14:0), EC 6.2.1.3
   ATP + CoA + H+ + fa1 -> PPi + AMP + Iso-C14:0 CoA  (cytosol)

182. fatty-acid--CoA ligase (anteiso-C15:0), EC 6.2.1.3
   ATP + CoA + H+ + fa4 -> PPi + AMP + Anteiso-C15:0 CoA  (cytosol)

183. fatty-acid--CoA ligase (Iso-C15:0), EC 6.2.1.3
   ATP + CoA + H+ + fa3 -> PPi + AMP + Iso-C15:0 CoA  (cytosol)

184. fatty-acid--CoA ligase (Iso-C16:0), EC 6.2.1.3
   ATP + CoA + H+ + fa6 -> PPi + AMP + Iso-C16:0 CoA  (cytosol)

185. fatty-acid--CoA ligase (anteiso-C17:0), EC 6.2.1.3
   ATP + CoA + H+ + fa12 -> PPi + AMP + Anteiso-C17:0 CoA  (cytosol)

186. fatty-acid--CoA ligase (Iso-C17:0), EC 6.2.1.3
   ATP + CoA + H+ + fa11 -> PPi + AMP + Iso-C17:0 CoA  (cytosol)

187. Ferrochelatase
   Protoporphyrin + Iron(II) mycobactin T <-> Heme + 2 H+ + mycobactin T  (cytosol)

188. ferrochelatase
   Fe2+ + Protoporphyrin <-> Heme + 2 H+  (cytosol)

189. Mycobactin Fe transfer
   Iron(II) mycobactin T <-> Fe2+ + mycobactin T  (cytosol)

190. 3-dehydroquinate dehydratase
   5-Dehydroquinate -> H2O + 5-Dehydroshikimate  (cytosol)

191. Shikimate:NADP+ 5-oxidoreductase, EC 1.1.1.25
   NADPH + H+ + 5-Dehydroshikimate -> NADP + Shikimate  (cytosol)

192. rxn11599, EC 3.5.2.6
   H2O + Penicillin G -> H+ + Benzylpenicilloic acid  (cytosol)

193. D-threonine acetaldehyde-lyase (glycine-forming), EC 4.1.2.42
   D-Threonine -> Glycine + Acetaldehyde  (cytosol)

194. rxn11730, EC 4.1.2.42
   D-Allothreonine -> Glycine + Acetaldehyde  (cytosol)

195. rxn11732, EC 1.1.1.95
   NADH + 2-Oxoglutarate + H+ -> NAD + 2-Hydroxyglutarate  (cytosol)

196. Gly-Cys aminopeptidase, EC 3.4.11.2
   H2O + Gly-Cys -> Glycine + L-Cysteine  (cytosol)

197. Gly-Leu aminopeptidase, EC 3.4.11.2
   H2O + Gly-Leu -> Glycine + L-Leucine  (cytosol)

198. Gly-Phe aminopeptidase, EC 3.4.11.2
   H2O + Gly-Phe -> Glycine + L-Phenylalanine  (cytosol)

199. Gly-Try aminopeptidase, EC 3.4.11.2
   H2O + Gly-Tyr -> Glycine + L-Tyrosine  (cytosol)

200. 3-Hydroxybutyryl-CoA-hydratase
   H2O + Crotonyl-CoA <-> 3-Hydroxybutyryl-CoA  (cytosol)

201. 3-Hydroxybutyryl-CoA-reductase
   NAD + 3-Hydroxybutyryl-CoA <-> NADH + H+ + Acetoacetyl-CoA  (cytosol)

202. ferredoxin-NADP reductase, EC 1.18.1.2
   NADP + H+ + ferrodoxin (reduced form 4:2) <-> NADPH + ferrodoxin (oxidized form 4:2)  (cytosol)

203. Spermidine dehydrogenase
   4-Aminobutanal + 1,3-Propanediamine + FADH2 -> H2O + FAD + Spermidine  (cytosol)

204. Peptidoglycan subunit synthesis
   2 Undecaprenyl-diphospho-N-acetylmuramoyl--N-acetylglucosamine-L-ala-D-glu-meso-2-6-diaminopimeloyl-D-ala-D-ala -> 2 H+ + 2 Bactoprenyl diphosphate + two linked disacharide pentapeptide murein units (uncrosslinked, middle of chain)  (cytosol)

205. D-gluconate:NADP+ 2-oxidoreductase, EC 1.1.1.215
   NADPH + H+ + 2-Keto-D-gluconic acid -> NADP + GLCN  (cytosol)

206. rxn90002, EC 2.7.2.3
   H+ + 3-Phosphoglycerate + dGTP <-> 1,3-Bisphospho-D-glycerate + dGDP  (cytosol)

207. rxn90003, EC 2.7.2.3
   H+ + dATP + 3-Phosphoglycerate <-> dADP + 1,3-Bisphospho-D-glycerate  (cytosol)

208. S-Adenosyl-L-methionine:protein-L-glutamate O-methyltransferase, EC 2.1.1.80
   S-Adenosyl-L-methionine + Protein glutamate -> S-Adenosyl-homocysteine + Protein glutamate methyl ester  (cytosol)

209. Protein-L-glutamate-O4-methyl-ester acylhydrolase, EC 3.1.1.61
   H2O + Protein glutamate methyl ester <-> H+ + Methanol + Protein glutamate  (cytosol)

210. flavodoxin reductase (NADPH), EC 1.18.1.2
   NADPH + H+ + flavodoxin (oxidized) <-> NADP + flavodoxin (reduced)  (cytosol)

211. ribonucleoside-triphosphate reductase (ATP) (flavodoxin)
   ATP + flavodoxin (reduced) <-> H2O + dATP + flavodoxin (oxidized)  (cytosol)

212. ribonucleoside-triphosphate reductase (CTP) (flavodoxin)
   CTP + flavodoxin (reduced) <-> H2O + dCTP + flavodoxin (oxidized)  (cytosol)

213. indolepyruvate ferredoxin oxidoreductase (hydroxyphenylpyvurate)
   CoA + p-hydroxyphenylpyruvate + 2 ferredoxin (oxidized) 2[4Fe-4S] <-> CO2 + H+ + 4-Hydroxyphenylacetyl-CoA + 2 ferredoxin (reduced) 2[4Fe-4S]  (cytosol)

214. Ech Hydrogenase
   ferredoxin (reduced) 2[4Fe-4S] <-> ferredoxin (oxidized) 2[4Fe-4S]  (cytosol)